Organism: Collybiopsis confluens. Proteins placed by automatic annotation (unreviewed entries).

Member: dolichyldiphosphatase (EC 3.6.1.43). Genes: D9757_007613 (A0A8H5H9T8)
  a di-trans,poly-cis-dolichyl diphosphate + H2O = a di-trans,poly-cis-dolichyl phosphate + phosphate + H(+) [RHEA:14385]
Member: dolichyl-phosphate-mannose--protein mannosyltransferase (EC 2.4.1.109). Genes: D9757_012846 (A0A8H5FVU2), D9757_012845 (A0A8H5FW15), D9757_010626 (A0A8H5GSQ7), D9757_006383 (A0A8H5HGH1), D9757_008600 (A0A8H5HNK4), D9757_005775 (A0A8H5HPR5), D9757_007803 (A0A8H5HQ55)
  a di-trans,poly-cis-dolichyl beta-D-mannosyl phosphate + L-seryl-[protein] = 3-O-(alpha-D-mannosyl)-L-seryl-[protein] + a di-trans,poly-cis-dolichyl phosphate + H(+) [RHEA:17377]
  a di-trans,poly-cis-dolichyl beta-D-mannosyl phosphate + L-threonyl-[protein] = 3-O-(alpha-D-mannosyl)-L-threonyl-[protein] + a di-trans,poly-cis-dolichyl phosphate + H(+) [RHEA:53396]
Member: dolichyl-phosphate beta-D-mannosyltransferase (EC 2.4.1.83). Genes: D9757_007299 (A0A8H5HGJ6)
  a di-trans,poly-cis-dolichyl phosphate + GDP-alpha-D-mannose = a di-trans,poly-cis-dolichyl beta-D-mannosyl phosphate + GDP [RHEA:21184]
Member: dolichyl-diphosphooligosaccharide--protein glycotransferase (EC 2.4.99.18). Genes: D9757_015164 (A0A8H5C787), D9757_004872 (A0A8H5HSW2)
  a di-trans,poly-cis-dolichyl diphosphooligosaccharide + L-asparaginyl-[protein] = N(4)-(oligosaccharide-(1->4)-N-acetyl-beta-D-glucosaminyl-(1->4)-N-acetyl-beta-D-glucosaminyl)-L-asparaginyl-[protein] + a di-trans,poly-cis-dolichyl diphosphate + H(+) [RHEA:22980]
Member: GDP-Man:Man2GlcNAc2-PP-dolichol alpha-1,6-mannosyltransferase (EC 2.4.1.257); GDP-Man:Man1GlcNAc2-PP-dolichol alpha-1,3-mannosyltransferase (EC 2.4.1.132). Genes: D9757_003742 (A0A8H5HUU9)
  an alpha-D-Man-(1->3)-beta-D-Man-(1->4)-beta-D-GlcNAc-(1->4)-alpha-D-GlcNAc-diphospho-di-trans,poly-cis-dolichol + GDP-alpha-D-mannose = an alpha-D-Man-(1->3)-[alpha-D-Man-(1->6)]-beta-D-Man-(1->4)-beta-D-GlcNAc-(1->4)-alpha-D-GlcNAc-diphospho-di-trans,poly-cis-dolichol + GDP + H(+) [RHEA:29519]
  a beta-D-Man-(1->4)-beta-D-GlcNAc-(1->4)-alpha-D-GlcNAc-diphospho-di-trans,poly-cis-dolichol + GDP-alpha-D-mannose = an alpha-D-Man-(1->3)-beta-D-Man-(1->4)-beta-D-GlcNAc-(1->4)-alpha-D-GlcNAc-diphospho-di-trans,poly-cis-dolichol + GDP + H(+) [RHEA:29515]
Member: dolichyl-P-Man:Man5GlcNAc2-PP-dolichol alpha-1,3-mannosyltransferase (EC 2.4.1.258). Genes: D9757_001982 (A0A8H5HXP9)
  an alpha-D-Man-(1->2)-alpha-D-Man-(1->2)-alpha-D-Man-(1->3)-[alpha-D-Man-(1->6)]-beta-D-Man-(1->4)-beta-D-GlcNAc-(1->4)-alpha-D-GlcNAc-diphospho-di-trans,poly-cis-dolichol + a di-trans,poly-cis-dolichyl beta-D-mannosyl phosphate = an alpha-D-Man-(1->2)-alpha-D-Man-(1->2)-alpha-D-Man-(1->3)-[alpha-D-Man-(1->3)-alpha-D-Man-(1->6)]-beta-D-Man-(1->4)-beta-D-GlcNAc-(1->4)-alpha-D-GlcNAc-diphospho-di-trans,poly-cis-dolichol + a di-trans,poly-cis-dolichyl phosphate + H(+) [RHEA:29527]
Member: dolichyl-P-Man:Man7GlcNAc2-PP-dolichol alpha-1,6-mannosyltransferase (EC 2.4.1.260). Genes: D9757_000466 (A0A8H5MGK3)
  an alpha-D-Man-(1->2)-alpha-D-Man-(1->2)-alpha-D-Man-(1->3)-[alpha-D-Man-(1->2)-alpha-D-Man-(1->3)-alpha-D-Man-(1->6)]-beta-D-Man-(1->4)-beta-D-GlcNAc-(1->4)-alpha-D-GlcNAc-diphospho-di-trans,poly-cis-dolichol + a di-trans,poly-cis-dolichyl beta-D-mannosyl phosphate = an alpha-D-Man-(1->2)-alpha-D-Man-(1->2)-alpha-D-Man-(1->3)-[alpha-D-Man-(1->2)-alpha-D-Man-(1->3)-[alpha-D-Man-(1->6)]-alpha-D-Man-(1->6)]-beta-D-Man-(1->4)-beta-D-GlcNAc-(1->4)-alpha-D-GlcNAc-diphospho-di-trans,poly-cis-dolichol + a di-trans,poly-cis-dolichyl phosphate + H(+) [RHEA:29535]
Member: dolichyl-P-Glc:Glc1Man9GlcNAc2-PP-dolichol alpha-1,3-glucosyltransferase (EC 2.4.1.265). Genes: D9757_000121 (A0A8H5I249)
  an alpha-D-Glc-(1->3)-alpha-D-Man-(1->2)-alpha-D-Man-(1->2)-alpha-D-Man-(1->3)-[alpha-D-Man-(1->2)-alpha-D-Man-(1->3)-[alpha-D-Man-(1->2)-alpha-D-Man-(1->6)]-alpha-D-Man-(1->6)]-beta-D-Man-(1->4)-beta-D-GlcNAc-(1->4)-alpha-D-GlcNAc-diphospho-di-trans,poly-cis-dolichol + a di-trans,poly-cis-dolichyl beta-D-glucosyl phosphate = an alpha-D-Glc-(1->3)-alpha-D-Glc-(1->3)-alpha-D-Man-(1->2)-alpha-D-Man-(1->2)-alpha-D-Man-(1->3)-[alpha-D-Man-(1->2)-alpha-D-Man-(1->3)-[alpha-D-Man-(1->2)-alpha-D-Man-(1->6)]-alpha-D-Man-(1->6)]-beta-D-Man-(1->4)-beta-D-GlcNAc-(1->4)-alpha-D-GlcNAc-diphospho-di-trans,poly-cis-dolichol + a di-trans,poly-cis-dolichyl phosphate + H(+) [RHEA:31307]
Member: ditrans,polycis-polyprenyl diphosphate synthase [(2E,6E)-farnesyl diphosphate specific] (EC 2.5.1.87). Genes: D9757_002981 (A0A8H5HV74)
  n isopentenyl diphosphate + (2E,6E)-farnesyl diphosphate = a di-trans,poly-cis-polyprenyl diphosphate + n diphosphate [RHEA:53008]
Member: dolichyl-phosphate-mannose--protein mannosyltransferase (EC 2.4.1.109). Genes: D9757_007802 (A0A8H5HPT5), D9757_007809 (A0A8H5HQ91)
  a di-trans,poly-cis-dolichyl beta-D-mannosyl phosphate + L-threonyl-[protein] = 3-O-(alpha-D-mannosyl)-L-threonyl-[protein] + a di-trans,poly-cis-dolichyl phosphate + H(+) [RHEA:53396]
  a di-trans,poly-cis-dolichyl beta-D-mannosyl phosphate + L-seryl-[protein] = 3-O-(alpha-D-mannosyl)-L-seryl-[protein] + a di-trans,poly-cis-dolichyl phosphate + H(+) [RHEA:17377]
Other members. Genes: D9757_015165 (A0A8H5C616), D9757_013656 (A0A8H5FSI5), D9757_007753 (A0A8H5H5Z3), D9757_005525 (A0A8H5HLR9), D9757_007808 (A0A8H5HPZ5), D9757_006606 (A0A8H5HQQ9), D9757_004689 (A0A8H5HS96), D9757_000354 (A0A8H5I1P4), D9757_000029 (A0A8H5I1Q2), D9757_005906 (A0A8H5MA39), D9757_004141 (A0A8H5MD35)

Pathway: protein glycosylation (protein modification) in Collybiopsis confluens.
